10090 (GEMsforTrophicLevels): Transport reactions (part 19 of 20)
Organism: Mus musculus
4143 reactions and 625 genes.

3797. HMR 9621 (HMR_9621)
   Na+ [extracellular] + sulfotaurolithocholate [extracellular] -> Na+ [cytosol] + sulfotaurolithocholate [cytosol]
   Genes: Slc10a6

3798. HMR_6991
   nitrite [cytosol] <-> nitrite [extracellular]

3799. Nitrite Dioxide Transport, Assumed Diffusion (NO2te)
   H+ [extracellular] + nitrite [extracellular] <-> H+ [cytosol] + nitrite [cytosol]

3800. HMR_7633
   2 ATP [cytosol] + 2 H2O [cytosol] + 3 histamine [cytosol] -> 2 ADP [cytosol] + 2 H+ [cytosol] + 3 histamine [extracellular] + 2 Pi [cytosol]
   Genes: Slc18a2 or Slc18a1

3801. HMR_7639
   D-aspartate [extracellular] + H+ [extracellular] + K+ [cytosol] + 3 Na+ [extracellular] -> D-aspartate [cytosol] + H+ [cytosol] + K+ [extracellular] + 3 Na+ [cytosol]
   Genes: Slc1a2 or Slc1a6 or Slc1a3 or Slc1a7 or Slc1a1

3802. HMR_7640
   D-aspartate [cytosol] <-> D-aspartate [peroxisome]

3803. D-Aspartate Transport, Extracellular (ASPDTDe)
   D-aspartate [cytosol] <-> D-aspartate [extracellular]

3804. HMR_7666
   biotin [extracellular] + H+ [extracellular] -> biotin [cytosol] + H+ [cytosol]
   Genes: Slc16a1

3805. HMR_7665
   biotin [cytosol] <-> biotin [nucleus]

3806. Biotin Reversible Transport via Proton Symport, Mitochondria (BTNt2m), EC 3.5.1.12
   biotin [cytosol] + H+ [cytosol] <-> H+ [mitochondria] + biotin [mitochondria]
   Genes: Slc16a1
   Evidence: PMID 12949353, 15121743, 16011464

3807. Release of Biotin Across the Basolatral Membrane (BTNTe)
   biotin [cytosol] -> biotin [extracellular]
   Evidence: PMID 1953660, 21749321

3808. HMR_7667
   ATP [cytosol] + biotin [extracellular] + H2O [cytosol] + 2 Na+ [extracellular] -> ADP [cytosol] + biotin [cytosol] + H+ [cytosol] + 2 Na+ [cytosol] + Pi [cytosol]
   Genes: Slc5a6

3809. HMR 9609 (HMR_9609)
   biotin [extracellular] + 2 Na+ [extracellular] -> biotin [cytosol] + 2 Na+ [cytosol]
   Genes: Slc5a6

3810. Biotin Transport via Sodium Symport (BTNt3i)
   ATP [cytosol] + biotin [extracellular] + H2O [cytosol] + Na+ [extracellular] -> ADP [cytosol] + biotin [cytosol] + H+ [cytosol] + Na+ [cytosol] + Pi [cytosol]
   Genes: Slc5a6
   Evidence: PMID 10329687, 10334869, 12646417, 15561972, 9516450

3811. Biotin Uptake (Antiport) (BTNt4i)
   biotin [extracellular] + H+ [cytosol] -> biotin [cytosol] + H+ [extracellular]
   Genes: Slc19a3
   Evidence: PMID 14770311, 15623830

3812. HMR_8015
   vitamin D3 [cytosol] -> vitamin D3 [extracellular]

3813. HMR_8364
   acetone [extracellular] + H+ [extracellular] -> acetone [cytosol] + H+ [cytosol]
   Genes: Slc16a7 or Slc16a3 or Slc16a1

3814. HMR_8365
   acetone [cytosol] + H+ [inner mitochondria] -> acetone [mitochondria] + H+ [mitochondria]
   Genes: Slc16a1

3815. Free Diffusion (r0927)
   acetone [mitochondria] -> acetone [extracellular]
   Evidence: PMID 4358819

3816. HMR_8922
   2 ATP [cytosol] + 2 H2O [cytosol] + 3 L-metanephrine [cytosol] -> 2 ADP [cytosol] + 2 H+ [cytosol] + 3 L-metanephrine [extracellular] + 2 Pi [cytosol]

3817. Transport of Metanephrine (MEPIt)
   L-metanephrine [extracellular] <-> L-metanephrine [cytosol]
   Evidence: PMID 24870542

3818. Metanephrine Secretion via Secretory Vesicle (ATP Driven) (MEPIVESSte), EC 1.1.1.37
   ATP [cytosol] + H2O [cytosol] + L-metanephrine [cytosol] -> ADP [cytosol] + H+ [cytosol] + L-metanephrine [extracellular] + Pi [cytosol]

3819. HMR_8923
   ATP [cytosol] + H2O [cytosol] + phylloquinone [extracellular] -> ADP [cytosol] + H+ [cytosol] + phylloquinone [cytosol] + Pi [cytosol]

3820. Transport of Vitamin K into Lymph (VITKtl)
   phylloquinone [cytosol] -> phylloquinone [extracellular]
   Evidence: PMID 18841274

3821. HMR_8929
   D-proline [extracellular] + H+ [extracellular] -> D-proline [cytosol] + H+ [cytosol]
   Genes: Slc36a1

3822. HMR_8928
   D-proline [cytosol] + H+ [cytosol] <-> D-proline [lysosome] + H+ [lysosome]
   Genes: Slc36a1

3823. D-Proline Transport, Extracellular (PRO_Dtde)
   D-proline [cytosol] <-> D-proline [extracellular]

3824. HMR 9178 (HMR_9178)
   etiocholanolone [cytosol] <-> etiocholanolone [extracellular]

3825. HMR 9180 (HMR_9180)
   D-ornithine [cytosol] <-> D-ornithine [extracellular]

3826. Transport of Ornithine, Extracellular Space (ORN_Dte)
   D-ornithine [cytosol] + H+ [extracellular] <-> D-ornithine [extracellular] + H+ [cytosol]
   Evidence: PMID 12807890

3827. HMR_9195
   creatinine [cytosol] <-> creatinine [extracellular]
   Genes: Slc22a2

3828. HMR 9619 (HMR_9619)
   creatinine [extracellular] + H+ [extracellular] -> creatinine [cytosol] + H+ [cytosol]
   Genes: Slc47a1

3829. HMR_2116
   vitamin D3 [cytosol] + H+ [inner mitochondria] -> H+ [mitochondria] + vitamin D3 [mitochondria]
   Genes: Fosl1

3830. Vitamin D3 Transport from Mitochondria (VITD3tm)
   vitamin D3 [mitochondria] -> vitamin D3 [cytosol]

3831. Vitamin D3 Transport in Mitochondria (VITD3tm3)
   vitamin D3 [cytosol] -> vitamin D3 [mitochondria]

3832. HMR 2127 (HMR_2127)
   calcitriol [cytosol] <-> calcitriol [mitochondria]

3833. HMR_2141, EC 1.14.13.126
   calcitriol + H+ + NADPH + O2 -> calcitetrol + H2O + NADP+  (mitochondria)
   Genes: Cyp24a1

3834. HMR_4743
   5-aminolevulinate [cytosol] <-> 5-aminolevulinate [mitochondria]

3835. HMR_6332
   ATP [mitochondria] + dADP [cytosol] -> ATP [cytosol] + dADP [mitochondria]
   Genes: Slc25a19
   Evidence: PMID 14598172

3836. HMR_7804
   dADP [mitochondria] + dCDP [cytosol] <-> dADP [cytosol] + dCDP [mitochondria]
   Genes: Slc25a19

3837. HMR_6335
   ADP [mitochondria] + dADP [cytosol] -> ADP [cytosol] + dADP [mitochondria]
   Genes: Slc25a19
   Evidence: PMID 14598172

3838. HMR_7806
   dADP [mitochondria] + dGDP [cytosol] <-> dADP [cytosol] + dGDP [mitochondria]
   Genes: Slc25a19

3839. HMR_7812
   dADP [cytosol] + dUDP [mitochondria] <-> dADP [mitochondria] + dUDP [cytosol]
   Genes: Slc25a19

3840. HMR_7820
   dADP [cytosol] + dTDP [mitochondria] <-> dADP [mitochondria] + dTDP [cytosol]
   Genes: Slc25a19

3841. HMR_7831
   dADP [mitochondria] + dUTP [cytosol] -> dADP [cytosol] + dUTP [mitochondria]
   Genes: Slc25a19

3842. HMR_7838
   dADP [mitochondria] + dTTP [cytosol] -> dADP [cytosol] + dTTP [mitochondria]
   Genes: Slc25a19

3843. HMR_7844
   dADP [mitochondria] + dCTP [cytosol] -> dADP [cytosol] + dCTP [mitochondria]
   Genes: Slc25a19

3844. HMR_7847
   dADP [mitochondria] + dGTP [cytosol] -> dADP [cytosol] + dGTP [mitochondria]
   Genes: Slc25a19

3845. HMR_7854
   dADP [mitochondria] + dATP [cytosol] -> dADP [cytosol] + dATP [mitochondria]
   Genes: Slc25a19

3846. HMR_7808
   dTDP [cytosol] + dUDP [mitochondria] <-> dTDP [mitochondria] + dUDP [cytosol]
   Genes: Slc25a19

3847. HMR_7818
   dGDP [cytosol] + dTDP [mitochondria] <-> dGDP [mitochondria] + dTDP [cytosol]
   Genes: Slc25a19

3848. HMR_7810
   dGDP [cytosol] + dUDP [mitochondria] <-> dGDP [mitochondria] + dUDP [cytosol]
   Genes: Slc25a19

3849. HMR_7824
   dCDP [mitochondria] + dGDP [cytosol] <-> dCDP [cytosol] + dGDP [mitochondria]
   Genes: Slc25a19

3850. HMR_7814
   dCDP [cytosol] + dUDP [mitochondria] <-> dCDP [mitochondria] + dUDP [cytosol]
   Genes: Slc25a19

3851. HMR_7822
   dCDP [cytosol] + dTDP [mitochondria] <-> dCDP [mitochondria] + dTDP [cytosol]
   Genes: Slc25a19

3852. HMR_7830
   dATP [cytosol] + dCDP [mitochondria] -> dATP [mitochondria] + dCDP [cytosol]
   Genes: Slc25a19

3853. HMR_7825
   ADP [mitochondria] + dCDP [cytosol] -> ADP [cytosol] + dCDP [mitochondria]
   Genes: Slc25a19

3854. HMR_7832
   dCDP [mitochondria] + dUTP [cytosol] -> dCDP [cytosol] + dUTP [mitochondria]
   Genes: Slc25a19

3855. HMR_7826
   ATP [mitochondria] + dCDP [cytosol] -> ATP [cytosol] + dCDP [mitochondria]
   Genes: Slc25a19

3856. HMR_7840
   dCDP [mitochondria] + dTTP [cytosol] -> dCDP [cytosol] + dTTP [mitochondria]
   Genes: Slc25a19

3857. HMR_7841
   dCDP [mitochondria] + dCTP [cytosol] -> dCDP [cytosol] + dCTP [mitochondria]
   Genes: Slc25a19

3858. HMR_7852
   dCDP [mitochondria] + dGTP [cytosol] -> dCDP [cytosol] + dGTP [mitochondria]
   Genes: Slc25a19

3859. HMR_7815
   ATP [mitochondria] + dTDP [cytosol] -> ATP [cytosol] + dTDP [mitochondria]
   Genes: Slc25a19

3860. HMR_7827
   dTDP [mitochondria] + dUTP [cytosol] -> dTDP [cytosol] + dUTP [mitochondria]
   Genes: Slc25a19

3861. HMR_7816
   ADP [mitochondria] + dTDP [cytosol] -> ADP [cytosol] + dTDP [mitochondria]
   Genes: Slc25a19

3862. HMR_7836
   dTDP [mitochondria] + dTTP [cytosol] -> dTDP [cytosol] + dTTP [mitochondria]
   Genes: Slc25a19

3863. HMR_7856
   dTDP [cytosol] <-> dTDP [nucleus]

3864. HMR_7848
   dATP [cytosol] + dTDP [mitochondria] -> dATP [mitochondria] + dTDP [cytosol]
   Genes: Slc25a19

3865. HMR_7850
   dGTP [cytosol] + dTDP [mitochondria] -> dGTP [mitochondria] + dTDP [cytosol]
   Genes: Slc25a19

3866. HMR_6334
   ATP [mitochondria] + dUDP [cytosol] -> ATP [cytosol] + dUDP [mitochondria]
   Genes: Slc25a19
   Evidence: PMID 14598172

3867. HMR_7828
   dUDP [mitochondria] + dUTP [cytosol] -> dUDP [cytosol] + dUTP [mitochondria]
   Genes: Slc25a19

3868. HMR_6337
   ADP [mitochondria] + dUDP [cytosol] -> ADP [cytosol] + dUDP [mitochondria]
   Genes: Slc25a19
   Evidence: PMID 14598172

3869. HMR_7835
   dTTP [cytosol] + dUDP [mitochondria] -> dTTP [mitochondria] + dUDP [cytosol]
   Genes: Slc25a19

3870. HMR_7858
   dUDP [cytosol] <-> dUDP [nucleus]

3871. HMR_7839
   dATP [cytosol] + dUDP [mitochondria] -> dATP [mitochondria] + dUDP [cytosol]
   Genes: Slc25a19

3872. HMR_7842
   dCTP [cytosol] + dUDP [mitochondria] -> dCTP [mitochondria] + dUDP [cytosol]
   Genes: Slc25a19

3873. HMR_7849
   dGTP [cytosol] + dUDP [mitochondria] -> dGTP [mitochondria] + dUDP [cytosol]
   Genes: Slc25a19

3874. HMR_7829
   dGDP [mitochondria] + dUTP [cytosol] -> dGDP [cytosol] + dUTP [mitochondria]
   Genes: Slc25a19

3875. HMR_6333
   ATP [mitochondria] + dGDP [cytosol] -> ATP [cytosol] + dGDP [mitochondria]
   Genes: Slc25a19
   Evidence: PMID 14598172

3876. HMR_7837
   dGDP [mitochondria] + dTTP [cytosol] -> dGDP [cytosol] + dTTP [mitochondria]
   Genes: Slc25a19

3877. HMR_6336
   ADP [mitochondria] + dGDP [cytosol] -> ADP [cytosol] + dGDP [mitochondria]
   Genes: Slc25a19
   Evidence: PMID 14598172

3878. HMR_7843
   dCTP [cytosol] + dGDP [mitochondria] -> dCTP [mitochondria] + dGDP [cytosol]
   Genes: Slc25a19

3879. HMR_7851
   dGDP [mitochondria] + dGTP [cytosol] -> dGDP [cytosol] + dGTP [mitochondria]
   Genes: Slc25a19

3880. HMR_7853
   dATP [cytosol] + dGDP [mitochondria] -> dATP [mitochondria] + dGDP [cytosol]
   Genes: Slc25a19

3881. HMR 1104 (HMR_1104)
   leukotriene B4 [cytosol] <-> leukotriene B4 [peroxisome]

3882. HMR_1286
   leukotriene E4 [cytosol] -> leukotriene E4 [peroxisome]

3883. HMR 9179 (HMR_9179)
   D-ornithine [cytosol] <-> D-ornithine [peroxisome]

3884. Transport of Ornithine, Peroxisomal (ORN_Dtx)
   D-ornithine [peroxisome] + H+ [cytosol] <-> D-ornithine [cytosol] + H+ [peroxisome]
   Evidence: PMID 12807890

3885. HMR_1089
   leukotriene E4 [cytosol] <-> leukotriene E4 [nucleus]

3886. HMR_1094
   leukotriene A4 [cytosol] <-> leukotriene A4 [nucleus]

3887. HMR_5424
   N-acetylneuraminate [cytosol] <-> N-acetylneuraminate [nucleus]

3888. HMR_8828
   PI pool [cytosol] <-> PI pool [nucleus]

3889. HMR_8894
   GMP [cytosol] <-> GMP [nucleus]

3890. HMR_7196
   H+ [cytosol] + N-acetylneuraminate [cytosol] <-> H+ [lysosome] + N-acetylneuraminate [lysosome]
   Genes: Slc17a5

3891. HMR 7727 (HMR_7727)
   GMP [cytosol] <-> GMP [lysosome]

3892. HMR_6577
   PI pool [cytosol] <-> PI pool [Golgi apparatus]

3893. HMR_7331
   GMP [cytosol] <-> GMP [Golgi apparatus]

3894. HMR_7733
   GDP-L-fucose [cytosol] + GMP [Golgi apparatus] <-> GDP-L-fucose [Golgi apparatus] + GMP [cytosol]
   Genes: Slc35c1

3895. Transport of Thromboxane B2 (HMR_1316)
   thromboxane B2 [cytosol] <-> thromboxane B2 [endoplasmic reticulum]

3896. HMR_1672
   7alpha-hydroxycholest-4-en-3-one [cytosol] <-> 7alpha-hydroxycholest-4-en-3-one [endoplasmic reticulum]
   Evidence: PMID 12543708

3897. Active Transport (r1024)
   7alpha-hydroxycholest-4-en-3-one [endoplasmic reticulum] + ATP [endoplasmic reticulum] + H2O [endoplasmic reticulum] -> 7alpha-hydroxycholest-4-en-3-one [cytosol] + ADP [endoplasmic reticulum] + H+ [endoplasmic reticulum] + Pi [endoplasmic reticulum]
   Evidence: PMID 12543708

3898. Transport of 7Alpha-Hydroxycholest-4-En-3-One, Active Transport (XOL7AONEATP)
   7alpha-hydroxycholest-4-en-3-one [cytosol] + ATP [cytosol] + H2O [cytosol] -> ADP [cytosol] + H+ [cytosol] + Pi [cytosol] + 7alpha-hydroxycholest-4-en-3-one [extracellular]
   Genes: Abcc3 or Abcb11
   Evidence: PMID 19498215

3899. Transport of 7Alpha-Hydroxycholest-4-En-3-One, Sodium Symport (XOL7AONEt)
   7alpha-hydroxycholest-4-en-3-one [cytosol] + Na+ [cytosol] <-> Na+ [extracellular] + 7alpha-hydroxycholest-4-en-3-one [extracellular]
   Genes: Slc10a1
   Evidence: PMID 19498215

3900. HMR_5203
   apoB100 [cytosol] -> apoB100 [endoplasmic reticulum]
   Evidence: PMID 12006608

3901. HMR_5207
   apoC1 [cytosol] -> apoC1 [endoplasmic reticulum]
   Evidence: PMID 12006608

3902. HMR_5209
   apoC2 [cytosol] -> apoC2 [endoplasmic reticulum]
   Evidence: PMID 12006608

3903. HMR_5210
   apoC3 [cytosol] -> apoC3 [endoplasmic reticulum]
   Evidence: PMID 12006608

3904. HMR_5211
   apoE [cytosol] -> apoE [endoplasmic reticulum]
   Evidence: PMID 12006608

3905. HMR_8553
   LTD4 [cytosol] <-> LTD4 [endoplasmic reticulum]

3906. HMR_8914
   leukotriene A4 [cytosol] <-> leukotriene A4 [endoplasmic reticulum]

3907. HMR_8915
   leukotriene B4 [cytosol] <-> leukotriene B4 [endoplasmic reticulum]

3908. HMR 9177 (HMR_9177)
   etiocholanolone [cytosol] <-> etiocholanolone [endoplasmic reticulum]

3909. Transport of 3Alpha-Hydroxy-5Beta-Androstan-17-One, Endoplasmatic Reticulum (AHANDROSTANtr)
   ATP [cytosol] + etiocholanolone [endoplasmic reticulum] + H2O [cytosol] -> ADP [cytosol] + etiocholanolone [cytosol] + H+ [cytosol] + Pi [cytosol]
   Evidence: PMID 15290871

3910. Transport of 3Alpha-Hydroxy-5Beta-Androstan-17-One, Extracellular (AHANDROSTANte)
   ATP [cytosol] + etiocholanolone [cytosol] + H2O [cytosol] -> ADP [cytosol] + etiocholanolone [extracellular] + H+ [cytosol] + Pi [cytosol]
   Genes: Abcb1b or Abcb1a
   Evidence: PMID 15290871

3911. Histamine Secretion via Secretory Vesicle (ATP Driven) (HISTAVESSEC), EC 2.7.1.1
   ATP [cytosol] + H2O [cytosol] + histamine [cytosol] -> ADP [cytosol] + H+ [cytosol] + histamine [extracellular] + Pi [cytosol]
   Genes: Slc18a2 or Slc18a1
   Evidence: PMID 12827358, 15383652

3912. Transport of Pristanoyl Coenzyme A, Peroxisomal (PRISTCOAtx)
   Pristanoyl Coenzyme A [peroxisome] <-> Pristanoyl Coenzyme A [cytosol]

3913. Transport of Pristanoylcoa from Cytosol to Peroxisomes. (PRISTCOAtcx)
   ATP [cytosol] + H2O [cytosol] + Pristanoyl Coenzyme A [cytosol] -> ADP [cytosol] + H+ [cytosol] + Pi [cytosol] + Pristanoyl Coenzyme A [peroxisome]
   Genes: Abcd3
   Evidence: PMID 11356164

3914. Phosphatidylserine Scramblase (PS_HStg)
   PS-LD pool [cytosol] <-> PS-LD pool [Golgi apparatus]
   Evidence: PMID 10856717

3915. Phosphatidylserine Flippase (PSFLIP)
   ATP [cytosol] + H2O [cytosol] + PS-LD pool [extracellular] -> ADP [cytosol] + H+ [cytosol] + Pi [cytosol] + PS-LD pool [cytosol]
   Genes: Atp10a or Atp8a1
   Evidence: PMID 10198212, 10856717, 11353404

3916. Phosphatidylserine Flippase (PSFLIPm)
   ATP [cytosol] + H2O [cytosol] + PS-LD pool [cytosol] -> ADP [cytosol] + H+ [cytosol] + Pi [cytosol] + PS-LD pool [mitochondria]
   Genes: Atp10a or Atp8a1
   Evidence: PMID 10198212, 10856717, 11353404

3917. Transport of Phosphatidylserine (PSt3), EC 2.7.8.8
   PS-LD pool [extracellular] <-> PS-LD pool [cytosol]

3918. Phosphatidylserine Transport by ABCa1 (PSHSABCtc)
   ATP [cytosol] + H2O [cytosol] + PS-LD pool [cytosol] -> ADP [cytosol] + H+ [cytosol] + Pi [cytosol] + PS-LD pool [extracellular]
   Genes: Abca1

3919. Cholesterol Ester Transporter (XOLEST2te)
   cholesterol-ester pool [extracellular] <-> cholesterol-ester pool [cytosol]
   Evidence: PMID 12840657

3920. Transport of Cholesterol Ester (XOLEST2HSTDle)
   cholesterol-ester pool [cytosol] -> cholesterol-ester pool [extracellular]

3921. Release of B12 by SIMPle Diffusion (CBLTDe)
   cobamide-coenzyme [cytosol] -> cobamide-coenzyme [extracellular]

3922. Transport of Adenosylcobalamin into the Intestine (CBLtle)
   cobamide-coenzyme [extracellular] -> cobamide-coenzyme [cytosol]
   Genes: Amn and Cblif and Cubn

3923. Transport of Glycylproline by the Apical Pept1 Amino Acid Transporters (GLYPROPEPT1tc)
   H+ [extracellular] + Glycylproline [extracellular] -> H+ [cytosol] + Glycylproline [cytosol]
   Genes: Slc15a1
   Evidence: PMID 7858848, 14965252, 14977407, 10330047

3924. Transport of Glycylproline (GLYPROt)
   Glycylproline [cytosol] <-> Glycylproline [extracellular]
   Evidence: PMID 24870542

3925. Transport of Leucylleucine by the Apical Pept1 Amino Acid Transporters (LEULEUPEPT1tc)
   H+ [extracellular] + Leucylleucine [extracellular] -> H+ [cytosol] + Leucylleucine [cytosol]
   Genes: Slc15a1
   Evidence: PMID 7858848, 14965252, 14977407, 10330047

3926. Transport of Leucylleucine, Reversible (LEULEUt)
   Leucylleucine [cytosol] <-> Leucylleucine [extracellular]
   Evidence: PMID 24870542

3927. Transport of Prolylglycine by the Apical Pept1 Amino Acid Transporters (PROGLYPEPT1tc)
   H+ [extracellular] + L-Prolinylglycine [extracellular] -> H+ [cytosol] + L-Prolinylglycine [cytosol]
   Genes: Slc15a1
   Evidence: PMID 7858848, 14965252, 14977407, 10330047

3928. Transport of Prolylglycine (PROGLyt)
   L-Prolinylglycine [cytosol] <-> L-Prolinylglycine [extracellular]
   Evidence: PMID 24870542

3929. Tanslocation of 1-Alpha, 25-Dihydroxyvitamin D3 to Nucleus (1a25DHVITD3TRn)
   calcitriol [cytosol] -> calcitriol [nucleus]
   Evidence: PMID 16374421

3930. Vitamin Transport by ABCa4 (RETABCtc)
   ATP [cytosol] + H2O [cytosol] + retinal [extracellular] -> ADP [cytosol] + H+ [cytosol] + Pi [cytosol] + retinal [cytosol]
   Genes: Abca4

3931. Transport of Retinal (RETINALt)
   retinal [cytosol] <-> retinal [extracellular]
   Evidence: PMID 24870542

3932. Transport of O-Propanoylcarnitine (PCRNte)
   Na+ [cytosol] + O-propanoylcarnitine [cytosol] -> Na+ [extracellular] + O-propanoylcarnitine [extracellular]
   Genes: Slc22a5 or Slc22a21

3933. Transport of O-Propanoylcarnitine, Sodium Symport (HC02149td)
   O-propanoylcarnitine [cytosol] <-> O-propanoylcarnitine [extracellular]

3934. Transport of O-Propanoylcarnitine (PCRNtr)
   O-propanoylcarnitine [extracellular] <-> O-propanoylcarnitine [cytosol]

3935. Transport of 6Z,9Z-Octadecadienoylcarnitine (LNELDCCRNte)
   (6Z,9Z)-octadecadienoylcarnitine [cytosol] + Na+ [cytosol] -> Na+ [extracellular] + (6Z,9Z)-octadecadienoylcarnitine [extracellular]
   Genes: Slc22a5 or Slc22a21

3936. Transport of 6Z,9Z-Octadecadienoylcarnitine (LNELDCCRNtr)
   (6Z,9Z)-octadecadienoylcarnitine [extracellular] <-> (6Z,9Z)-octadecadienoylcarnitine [cytosol]

3937. Transport of L-Oleoylcarnitine (ODECRNte)
   Na+ [cytosol] + octadecenoylcarnitine(5) [cytosol] -> Na+ [extracellular] + octadecenoylcarnitine(5) [extracellular]
   Genes: Slc22a5 or Slc22a21

3938. Transport of L-Oleoylcarnitine (ODECRNtr)
   octadecenoylcarnitine(5) [extracellular] <-> octadecenoylcarnitine(5) [cytosol]

3939. Transport of O-Octadecanoyl-R-Carnitine (STCRNte)
   Na+ [cytosol] + stearoylcarnitine [cytosol] -> Na+ [extracellular] + stearoylcarnitine [extracellular]
   Genes: Slc22a5 or Slc22a21

3940. Transport of O-Octadecanoyl-R-Carnitine (STCRNtr)
   stearoylcarnitine [extracellular] <-> stearoylcarnitine [cytosol]

3941. Transport of Palmitoleoyl-Carnitine (HDCECRNte)
   Na+ [cytosol] + palmitoleoyl-carnitine [cytosol] -> Na+ [extracellular] + palmitoleoyl-carnitine [extracellular]
   Genes: Slc22a5 or Slc22a21

3942. Transport of Palmitoleoyl-Carnitine (HDCECRNtr)
   palmitoleoyl-carnitine [extracellular] <-> palmitoleoyl-carnitine [cytosol]

3943. Transport of Elaidic Carnitine, Sodium Symport (ELAIDCRNte), EC 3.1.1.4
   (9E)-octadecenoylcarnitine [cytosol] + Na+ [cytosol] <-> Na+ [extracellular] + (9E)-octadecenoylcarnitine [extracellular]

3944. Transport of Elaidic Carnitine by Diffusion (ELAIDCRNtd)
   (9E)-octadecenoylcarnitine [cytosol] <-> (9E)-octadecenoylcarnitine [extracellular]

3945. Transport of Elaidic Carnitine (ELAIDCRNtr)
   (9E)-octadecenoylcarnitine [extracellular] <-> (9E)-octadecenoylcarnitine [cytosol]

3946. Transport of Tetradecanoyl Carnitine, Sodium Symport (TTDCRNNAt), EC 3.1.1.4
   Na+ [cytosol] + tetradecenoylcarnitine(5) [cytosol] <-> Na+ [extracellular] + tetradecenoylcarnitine(5) [extracellular]

3947. Transport of Tetradecanoyl Carnitine (TTDCRNtr)
   tetradecenoylcarnitine(5) [extracellular] <-> tetradecenoylcarnitine(5) [cytosol]

3948. Transport of 12-Hydroperoxyeicosa-5, 8, 10, 14-Tetraenoate, by FATP (12HPETATP), EC 3.1.1.4
   12(S)-HPETE [cytosol] + ATP [cytosol] + H2O [cytosol] -> 12(S)-HPETE [extracellular] + ADP [cytosol] + H+ [cytosol] + Pi [cytosol]
   Evidence: PMID 9831619, 5555776, 23104810

3949. Transport of 12-Hydroperoxyeicosa-5, 8, 10, 14-Tetraenoate, by Diffusion (12HPETUPKt)
   12(S)-HPETE [extracellular] -> 12(S)-HPETE [cytosol]
   Evidence: PMID 17494091, 17164132, 8593700

3950. Transport of 15(S)-HPETE, Active Transport (15HPETATP), EC 3.1.1.4
   15(S)-HPETE [cytosol] + ATP [cytosol] + H2O [cytosol] -> ADP [cytosol] + H+ [cytosol] + Pi [cytosol] + 15(S)-HPETE [extracellular]
   Evidence: PMID 23104810

3951. Transport of 15(S)-HPETE, Diffusion (15HPETUPKt)
   15(S)-HPETE [extracellular] -> 15(S)-HPETE [cytosol]
   Evidence: PMID 17494091, 17164132, 8593700

3952. Transport of 5-Amino-4-Oxopentanoate, Proton Symport (5AOPt), EC 3.1.1.4
   5-aminolevulinate [cytosol] + 2 H+ [cytosol] <-> 2 H+ [extracellular] + 5-aminolevulinate [extracellular]
   Evidence: PMID 11752223

3953. 5-Aminolevulinate Transport in via Proton Symport (5AOPt2)
   H+ [extracellular] + 5-aminolevulinate [extracellular] -> 5-aminolevulinate [cytosol] + H+ [cytosol]
   Evidence: PMID 21749716

3954. Transport of 11, 12-EET, FATP (C14770ATP)
   11,12-EET [cytosol] + ATP [cytosol] + H2O [cytosol] -> ADP [cytosol] + H+ [cytosol] + Pi [cytosol] + 11,12-EET [extracellular]
   Evidence: PMID 23104810

3955. Transport of 11, 12-EET, Diffusion (C14770UPKt)
   11,12-EET [extracellular] -> 11,12-EET [cytosol]
   Evidence: PMID 17494091, 17164132, 8593700

3956. Transport of 14, 15-EET, Active Transport (C14771ATP)
   14,15-EET [cytosol] + ATP [cytosol] + H2O [cytosol] -> ADP [cytosol] + H+ [cytosol] + Pi [cytosol] + 14,15-EET [extracellular]
   Evidence: PMID 9831619, 5555776, 23104810

3957. Transport of 14, 15-EET, Diffusion (C14771UPKt)
   14,15-EET [extracellular] -> 14,15-EET [cytosol]
   Evidence: PMID 17494091, 17164132, 8593700

3958. Transport of 12S-HHT, FATP (CE1243ATP)
   12(S)-HHT [cytosol] + ATP [cytosol] + H2O [cytosol] -> ADP [cytosol] + H+ [cytosol] + Pi [cytosol] + 12(S)-HHT [extracellular]
   Evidence: PMID 24653705, 9831619, 5555776, 23104810

3959. Transport of 12S-HHT by Diffusion (CE1243UPKt)
   12(S)-HHT [extracellular] -> 12(S)-HHT [cytosol]
   Evidence: PMID 17494091, 17164132, 8593700

3960. Transport of 15-Hydroxy- (8Z, 11Z, 13E)-Eicosatrienoate, Active Transport (CE2537ATP)
   15(S)-HETrE [cytosol] + ATP [cytosol] + H2O [cytosol] -> ADP [cytosol] + H+ [cytosol] + Pi [cytosol] + 15(S)-HETrE [extracellular]
   Evidence: PMID 24653705, 9831619, 5555776, 23104810

3961. Transport of 15-Hydroxy- (8Z, 11Z, 13E)-Eicosatrienoate, Active (CE2537ABCt)
   ATP [cytosol] + H2O [cytosol] + 15(S)-HETrE [extracellular] -> 15(S)-HETrE [cytosol] + ADP [cytosol] + H+ [cytosol] + Pi [cytosol]
   Genes: Slc27a6 or Slc27a2 or Slc27a3 or Slc27a5 or Slc27a1 or Slc27a4
   Evidence: PMID 16868315, 17901542, 17495600

3962. Transport of 15(S)-HEPE, Active Transport (CE7082ATP)
   15(S)-HEPE [cytosol] + ATP [cytosol] + H2O [cytosol] -> ADP [cytosol] + H+ [cytosol] + Pi [cytosol] + 15(S)-HEPE [extracellular]
   Evidence: PMID 24653705, 9831619, 5555776, 23104810

3963. Transport of 15(S)-HEPE, Diffusion (CE7082UPKt)
   15(S)-HEPE [extracellular] -> 15(S)-HEPE [cytosol]
   Evidence: PMID 17494091, 17164132, 8593700

3964. Transport of 14, 15-DIHETE, Active Transport (CE7172ATP)
   14,15-DiHETE [cytosol] + ATP [cytosol] + H2O [cytosol] -> ADP [cytosol] + H+ [cytosol] + Pi [cytosol] + 14,15-DiHETE [extracellular]
   Evidence: PMID 24653705, 9831619, 5555776, 23104810

3965. Transport of 14, 15-DIHETE, Diffusion (CE7172UPKt)
   14,15-DiHETE [extracellular] -> 14,15-DiHETE [cytosol]
   Evidence: PMID 17494091, 17164132, 8593700

3966. Transport of Thromboxane B2 (TXB2t)
   ATP [cytosol] + H2O [cytosol] + thromboxane B2 [cytosol] -> ADP [cytosol] + H+ [cytosol] + Pi [cytosol] + thromboxane B2 [extracellular]
   Evidence: PMID 15070098

3967. Secretion of P-Cresol Sulfate (PCSsec)
   P-Cresol Sulfate [cytosol] -> P-Cresol Sulfate [extracellular]
   Evidence: PMID 21343587

3968. Uptake of P-Cresol Sulfate (PCSup)
   P-Cresol Sulfate [extracellular] -> P-Cresol Sulfate [cytosol]
   Evidence: PMID 21343587

3969. 3-Hydroxycinnamic Acid Uptake (3HCINNMup)
   3-Hydroxycinnamic Acid [extracellular] -> 3-Hydroxycinnamic Acid [cytosol]
   Evidence: PMID 12904817

3970. 3-Hydroxycinanmic Acid Secretion (3HCINNMsec)
   3-Hydroxycinnamic Acid [cytosol] -> 3-Hydroxycinnamic Acid [extracellular]
   Evidence: PMID 12904817

3971. 3-Hydroxyphenylpropionic Acid Uptake (3HPPAup)
   3-Hydroxyphenylpropionic Acid (3-Hppa) [extracellular] -> 3-Hydroxyphenylpropionic Acid (3-Hppa) [cytosol]
   Evidence: PMID 12904817, 12663291

3972. 3-Hydroxyphenylpropionic Acid Secretion (3HPPAsec)
   3-Hydroxyphenylpropionic Acid (3-Hppa) [cytosol] -> 3-Hydroxyphenylpropionic Acid (3-Hppa) [extracellular]
   Evidence: PMID 12904817, 12663291

3973. Transport of L-Normetanephrine (NORMETEt)
   normetanephrine [extracellular] <-> normetanephrine [cytosol]
   Evidence: PMID 24870542

3974. L-Normetanephrine Seceretion via Secretory Vesicle (ATP Driven) (NORMETEVESSte)
   2 ATP [cytosol] + 2 H2O [cytosol] + 3 normetanephrine [cytosol] -> 2 ADP [cytosol] + 2 H+ [cytosol] + 2 Pi [cytosol] + 3 normetanephrine [extracellular]
   Evidence: PMID 21749716

3975. N-Acetylneuraminate Proton Symport (ACNAMt2), EC 3.1.4.12
   H+ [extracellular] + N-acetylneuraminate [extracellular] -> H+ [cytosol] + N-acetylneuraminate [cytosol]
   Evidence: PMID 21749716

3976. N-Acetylneuraminate Export (ACNAMtr)
   N-acetylneuraminate [cytosol] -> N-acetylneuraminate [extracellular]
   Evidence: PMID 25901891

3977. Transport of 1-Phosphatidyl-1D-Myo-Inositol (PAIL_hs_SECt)
   PI pool [cytosol] -> PI pool [extracellular]
   Evidence: PMID 8145081

3978. Transport of 1-Phosphatidyl-1D-Myo-Inositol, Vescicular (PAIL_hs_t1e), EC 3.6.3.44, 3.6.3.1
   PI pool [extracellular] -> PI pool [cytosol]
   Evidence: PMID 10856719

3979. Transport of 1-Palmitoylglycerophosphoinositol (PAILPALM_HSSECt)
   1-Palmitoylglycerophosphoinositol [cytosol] -> 1-Palmitoylglycerophosphoinositol [extracellular]
   Evidence: PMID 8145081

3980. Transport of 1-Palmitoylglycerophosphoinositol, Vescicular (PAILPALM_HSt1e)
   1-Palmitoylglycerophosphoinositol [extracellular] -> 1-Palmitoylglycerophosphoinositol [cytosol]
   Evidence: PMID 10856719

3981. Transport of 1-Arachidonoylglycerophosphoinositol (PAILR_HSSECt)
   1-Arachidonoylglycerophosphoinositol [cytosol] -> 1-Arachidonoylglycerophosphoinositol [extracellular]
   Evidence: PMID 8145081

3982. Transport of 1-Arachidonoylglycerophosphoinositol, Vescicular (PAILR_HSt1e)
   1-Arachidonoylglycerophosphoinositol [extracellular] -> 1-Arachidonoylglycerophosphoinositol [cytosol]
   Evidence: PMID 10856719

3983. Transport of 1-Stearoylglycerophosphoinositol (PAILSTE_HSSECt)
   1-Stearoylglycerophosphoinositol [cytosol] -> 1-Stearoylglycerophosphoinositol [extracellular]
   Evidence: PMID 8145081

3984. Transport of 1-Stearoylglycerophosphoinositol, Vescicular (PAILSTE_HSt1e)
   1-Stearoylglycerophosphoinositol [extracellular] -> 1-Stearoylglycerophosphoinositol [cytosol]
   Evidence: PMID 10856719

3985. Transport of 1-Docosahexenoylglycerophosphocholine (Delta 4, 7, 10, 13, 16, 19), Sn1-Lpc (22:6) (PCHLN225_HSABCt), EC 3.6.3.44, 3.6.3.1
   ATP [cytosol] + H2O [cytosol] + 1-Docosahexenoylglycerophosphocholine (Delta 4, 7, 10, 13, 16, 19), Sn1-Lpc (22:6) [cytosol] -> ADP [cytosol] + H+ [cytosol] + Pi [cytosol] + 1-Docosahexenoylglycerophosphocholine (Delta 4, 7, 10, 13, 16, 19), Sn1-Lpc (22:6) [extracellular]
   Genes: Abca1 or Atp10a or Atp8b1 or Abcb4 or Atp8b2
   Evidence: PMID 9070263, 11355874, 25947375

3986. Transport of 1-Docosahexenoylglycerophosphocholine (Delta 4, 7, 10, 13, 16, 19), Sn1-Lpc (22:6), Vescicular (PCHLN225_HSt1e), EC 3.6.3.44, 3.6.3.1
   1-Docosahexenoylglycerophosphocholine (Delta 4, 7, 10, 13, 16, 19), Sn1-Lpc (22:6) [extracellular] -> 1-Docosahexenoylglycerophosphocholine (Delta 4, 7, 10, 13, 16, 19), Sn1-Lpc (22:6) [cytosol]
   Evidence: PMID 10856719

3987. Transport of 2-Linoleoylglycerophosphocholine (PCHOL2LINL_HSABCt), EC 3.6.3.44, 3.6.3.1
   ATP [cytosol] + H2O [cytosol] + 2-Linoleoylglycerophosphocholine [cytosol] -> ADP [cytosol] + H+ [cytosol] + Pi [cytosol] + 2-Linoleoylglycerophosphocholine [extracellular]
   Genes: Abca1 or Atp10a or Atp8b1 or Abcb4 or Atp8b2
   Evidence: PMID 9070263, 11355874, 25947375

3988. Transport of 2-Linoleoylglycerophosphocholine, Vescicular (PCHOL2LINL_HSt1e)
   2-Linoleoylglycerophosphocholine [extracellular] -> 2-Linoleoylglycerophosphocholine [cytosol]
   Evidence: PMID 10856719

3989. Transport of 2-Oleoylglycerophosphocholine (PCHOL2OLE_HSABCt), EC 3.6.3.44, 3.6.3.1
   ATP [cytosol] + H2O [cytosol] + 2-Oleoylglycerophosphocholine [cytosol] -> ADP [cytosol] + H+ [cytosol] + Pi [cytosol] + 2-Oleoylglycerophosphocholine [extracellular]
   Genes: Abca1 or Atp10a or Atp8b1 or Abcb4 or Atp8b2
   Evidence: PMID 9070263, 11355874, 25947375

3990. Transport of 2-Oleoylglycerophosphocholine, Vescicular (PCHOL2OLE_HSt1e)
   2-Oleoylglycerophosphocholine [extracellular] -> 2-Oleoylglycerophosphocholine [cytosol]
   Evidence: PMID 10856719

3991. Transport of 2-Stearoylglycerophosphocholine (PCHOL2STE_HSABCt), EC 3.6.3.44, 3.6.3.1
   ATP [cytosol] + H2O [cytosol] + 2-Stearoylglycerophosphocholine [cytosol] -> ADP [cytosol] + H+ [cytosol] + Pi [cytosol] + 2-Stearoylglycerophosphocholine [extracellular]
   Genes: Abca1 or Atp10a or Atp8b1 or Abcb4 or Atp8b2
   Evidence: PMID 9070263, 11355874, 25947375

3992. Transport of 2-Stearoylglycerophosphocholine, Vescicular (PCHOL2STE_HSt1e)
   2-Stearoylglycerophosphocholine [extracellular] -> 2-Stearoylglycerophosphocholine [cytosol]
   Evidence: PMID 10856719

3993. Transport of 1-Arachidonoyl-Glycero-3-Phosphocholine (PCHOLAR_HSABCt), EC 3.6.3.44, 3.6.3.1
   ATP [cytosol] + H2O [cytosol] + 1-Arachidonoyl-Glycero-3-Phosphocholine [cytosol] -> ADP [cytosol] + H+ [cytosol] + Pi [cytosol] + 1-Arachidonoyl-Glycero-3-Phosphocholine [extracellular]
   Genes: Abca1 or Atp10a or Atp8b1 or Abcb4 or Atp8b2
   Evidence: PMID 9070263, 11355874, 25947375

3994. Transport of 1-Arachidonoyl-Glycero-3-Phosphocholine, Vescicular (PCHOLAR_HSt1e)
   1-Arachidonoyl-Glycero-3-Phosphocholine [extracellular] -> 1-Arachidonoyl-Glycero-3-Phosphocholine [cytosol]
   Evidence: PMID 10856719

3995. Transport of 1-Docosahexaenoylglycerophosphocholine (PCHOLDOC_HSABCt), EC 3.6.3.44, 3.6.3.1
   ATP [cytosol] + H2O [cytosol] + 1-Docosahexaenoylglycerophosphocholine [cytosol] -> ADP [cytosol] + H+ [cytosol] + Pi [cytosol] + 1-Docosahexaenoylglycerophosphocholine [extracellular]
   Genes: Abca1 or Atp10a or Atp8b1 or Abcb4 or Atp8b2
   Evidence: PMID 9070263, 11355874, 25947375

3996. Transport of 1-Docosahexaenoylglycerophosphocholine, Vescicular (PCHOLDOC_HSt1e)
   1-Docosahexaenoylglycerophosphocholine [extracellular] -> 1-Docosahexaenoylglycerophosphocholine [cytosol]
   Evidence: PMID 10856719

3997. Transport of 1-Eicosadienoylglycerophosphocholine (Delta 11, 14) (PCHOLEIC_HSABCt), EC 3.6.3.44, 3.6.3.1
   ATP [cytosol] + H2O [cytosol] + 1-Eicosadienoylglycerophosphocholine (Delta 11,14) [cytosol] -> ADP [cytosol] + H+ [cytosol] + Pi [cytosol] + 1-Eicosadienoylglycerophosphocholine (Delta 11,14) [extracellular]
   Genes: Abca1 or Atp10a or Atp8b1 or Abcb4 or Atp8b2
   Evidence: PMID 9070263, 11355874, 25947375

3998. Transport of 1-Eicosadienoylglycerophosphocholine (Delta 11, 14), Vescicular (PCHOLEIC_HSt1e)
   1-Eicosadienoylglycerophosphocholine (Delta 11,14) [extracellular] -> 1-Eicosadienoylglycerophosphocholine (Delta 11,14) [cytosol]
   Evidence: PMID 10856719

3999. Transport of 1-Eicosatrienoylglycerophosphocholine (Delta 11, 14, 17) (PCHOLET_HSABCt), EC 3.6.3.44, 3.6.3.1
   ATP [cytosol] + H2O [cytosol] + 1-Eicosatrienoylglycerophosphocholine (Delta 11, 14, 17) [cytosol] -> ADP [cytosol] + H+ [cytosol] + Pi [cytosol] + 1-Eicosatrienoylglycerophosphocholine (Delta 11, 14, 17) [extracellular]
   Genes: Abca1 or Atp10a or Atp8b1 or Abcb4 or Atp8b2
   Evidence: PMID 9070263, 11355874, 25947375

4000. Transport of 1-Eicosatrienoylglycerophosphocholine (Delta 11, 14, 17), Vescicular (PCHOLET_HSt1e)
   1-Eicosatrienoylglycerophosphocholine (Delta 11, 14, 17) [extracellular] -> 1-Eicosatrienoylglycerophosphocholine (Delta 11, 14, 17) [cytosol]
   Evidence: PMID 10856719

4001. Transport of 1-Heptadecanoylglycerophosphocholine (PCHOLHEP_HSABCt), EC 3.6.3.44, 3.6.3.1
   ATP [cytosol] + H2O [cytosol] + 1-Heptadecanoylglycerophosphocholine [cytosol] -> ADP [cytosol] + H+ [cytosol] + Pi [cytosol] + 1-Heptadecanoylglycerophosphocholine [extracellular]
   Genes: Abca1 or Atp10a or Atp8b1 or Abcb4 or Atp8b2
   Evidence: PMID 9070263, 11355874, 25947375

4002. Transport of 1-Heptadecanoylglycerophosphocholine, Vescicular (PCHOLHEP_HSt1e)
   1-Heptadecanoylglycerophosphocholine [extracellular] -> 1-Heptadecanoylglycerophosphocholine [cytosol]
   Evidence: PMID 10856719

4003. Transport of 1-Linoleoylglycerophosphocholine (Delta 9, 12) (PCHOLLINL_HSABCt), EC 3.6.3.44, 3.6.3.1
   ATP [cytosol] + H2O [cytosol] + 1-Linoleoylglycerophosphocholine (Delta 9,12) [cytosol] -> ADP [cytosol] + H+ [cytosol] + Pi [cytosol] + 1-Linoleoylglycerophosphocholine (Delta 9,12) [extracellular]
   Genes: Abca1 or Atp10a or Atp8b1 or Abcb4 or Atp8b2
   Evidence: PMID 9070263, 11355874, 25947375

4004. Transport of 1-Linoleoylglycerophosphocholine (Delta 9, 12), Vescicular (PCHOLLINL_HSt1e), EC 3.6.3.44, 3.6.3.1
   1-Linoleoylglycerophosphocholine (Delta 9,12) [extracellular] -> 1-Linoleoylglycerophosphocholine (Delta 9,12) [cytosol]
   Evidence: PMID 10856719

4005. Transport of 1-Myristoylglycerophosphocholine (PCHOLMYR_HsABCt), EC 3.6.3.44, 3.6.3.1
   ATP [cytosol] + H2O [cytosol] + 1-Myristoylglycerophosphocholine [cytosol] -> ADP [cytosol] + H+ [cytosol] + Pi [cytosol] + 1-Myristoylglycerophosphocholine [extracellular]
   Genes: Abca1 or Atp10a or Atp8b1 or Abcb4 or Atp8b2
   Evidence: PMID 9070263, 11355874, 25947375

4006. Transport of 1-Myristoylglycerophosphocholine, Vescicular (PCHOLMYR_Hst1e)
   1-Myristoylglycerophosphocholine [extracellular] -> 1-Myristoylglycerophosphocholine [cytosol]
   Evidence: PMID 10856719

4007. Transport of 1-Pentadecanoylglycerophosphocholine, Sn1-Lpc (15:0) (PCHOLN15_HSABCt), EC 3.6.3.44, 3.6.3.1
   ATP [cytosol] + H2O [cytosol] + 1-Pentadecanoylglycerophosphocholine, Sn1-Lpc (15:0) [cytosol] -> ADP [cytosol] + H+ [cytosol] + Pi [cytosol] + 1-Pentadecanoylglycerophosphocholine, Sn1-Lpc (15:0) [extracellular]
   Genes: Abca1 or Atp10a or Atp8b1 or Abcb4 or Atp8b2
   Evidence: PMID 9070263, 11355874, 25947375

4008. Transport of 1-Pentadecanoylglycerophosphocholine, Sn1-Lpc (15:0), Vescicular (PCHOLN15_HSt1e)
   1-Pentadecanoylglycerophosphocholine, Sn1-Lpc (15:0) [extracellular] -> 1-Pentadecanoylglycerophosphocholine, Sn1-Lpc (15:0) [cytosol]
   Evidence: PMID 10856719

4009. Transport of 1-Octadeca-Trienoylglycerophosphocholine, Sn1-Lpc (18:3, Delta 9, 12, 15) (PCHOLN183_HSABCt), EC 3.6.3.44, 3.6.3.1
   ATP [cytosol] + H2O [cytosol] + 1-Octadeca-Trienoylglycerophosphocholine, Sn1-Lpc (18:3, Delta 9, 12, 15) [cytosol] -> ADP [cytosol] + H+ [cytosol] + Pi [cytosol] + 1-Octadeca-Trienoylglycerophosphocholine, Sn1-Lpc (18:3, Delta 9, 12, 15) [extracellular]
   Genes: Abca1 or Atp10a or Atp8b1 or Abcb4 or Atp8b2
   Evidence: PMID 9070263, 11355874, 25947375

4010. Transport of 1-Octadeca-Trienoylglycerophosphocholine, Sn1-Lpc (18:3, Delta 9, 12, 15), Vescicular (PCHOLN183_HSt1e)
   1-Octadeca-Trienoylglycerophosphocholine, Sn1-Lpc (18:3, Delta 9, 12, 15) [extracellular] -> 1-Octadeca-Trienoylglycerophosphocholine, Sn1-Lpc (18:3, Delta 9, 12, 15) [cytosol]
   Evidence: PMID 10856719

4011. Transport of 1-Octadeca-Trienoylglycerophosphocholine, Sn1-Lpc (18:3, Delta 6, 9, 12) (PCHOLN1836_HSABCt), EC 3.6.3.44, 3.6.3.1
   ATP [cytosol] + H2O [cytosol] + 1-Octadeca-Trienoylglycerophosphocholine, Sn1-Lpc (18:3, Delta 6, 9, 12) [cytosol] -> ADP [cytosol] + H+ [cytosol] + Pi [cytosol] + 1-Octadeca-Trienoylglycerophosphocholine, Sn1-Lpc (18:3, Delta 6, 9, 12) [extracellular]
   Genes: Abca1 or Atp10a or Atp8b1 or Abcb4 or Atp8b2
   Evidence: PMID 9070263, 11355874, 25947375